L-phenylalanine degradation in Phyllobacterium zundukense

Class: Amino-acid degradation. Proteins placed by automatic annotation (unreviewed entries).

Sub-pathway: acetoacetate and fumarate from L-phenylalanine
Step 1 of 6: phenylalanine 4-monooxygenase (EC 1.14.16.1). Genes: B5P45_26365 (A0A2N9VSQ5)
  (6R)-L-erythro-5,6,7,8-tetrahydrobiopterin + L-phenylalanine + O2 = (4aS,6R)-4a-hydroxy-L-erythro-5,6,7,8-tetrahydrobiopterin + L-tyrosine [RHEA:20273]
Step 4 of 6: homogentisate 1,2-dioxygenase (EC 1.13.11.5). Genes: hmgA (B5P45_13335, A0A2N9VXN8)
  homogentisate + O2 = 4-maleylacetoacetate + H(+) [RHEA:15449]
